# Styrene degradation - Ligilactobacillus ruminis
KEGG pathway lrm00643
Organism: Ligilactobacillus ruminis (Prokaryotes > Bacteria > Bacilli > Ligilactobacillus)
Projected from a reference pathway through KEGG orthologs, so not all of it need apply to this organism.
Class: Metabolism > Xenobiotics biodegradation and metabolism

Reactions
- Acrylamide => Acrylic acid. Acrylic acid + Ammonia <=> Acrylamide + H2O (R05551, EC 3.5.1.4). Catalysed by amidase: LRC_00220.
- 2-Phenylacetamide => Phenylacetic acid. 2-Phenylacetamide + H2O <=> Phenylacetic acid + Ammonia (R02540, EC 3.5.1.4). Catalysed by amidase: LRC_00220.
